Agmatine biosynthesis in Corallincola holothuriorum

Class: Amine and polyamine biosynthesis. Proteins placed by automatic annotation (unreviewed entries).

Sub-pathway: agmatine from L-arginine
Step 1 of 1: arginine decarboxylase (EC 4.1.1.19). Genes: speA (DU002_15485, A0A368N874)
  L-arginine + H(+) = agmatine + CO2 [RHEA:17641]
